Regulon: LOC103331477 targets
Species: Prunus mume
Database: PlantRegMap
Product: uncharacterized LOC103331477
Method: promoter scan with the factor's binding motif, no further support

Genes with the motif in their promoter (478):
LOC103318626 LOC103318667 LOC103318745 LOC103318840 LOC103318852 LOC103319011 LOC103319040 LOC103319043 LOC103319045 LOC103319212 LOC103319594 LOC103319738 LOC103319797 LOC103319841 LOC103319906 LOC103319918 LOC103319928 LOC103319967 LOC103319999 LOC103320142 LOC103320149 LOC103320227 LOC103320306 LOC103320396 LOC103320433
LOC103320470 LOC103320488 LOC103320518 LOC103320530 LOC103320563 LOC103320577 LOC103320586 LOC103320587 LOC103320637 LOC103320787 LOC103320831 LOC103320855 LOC103320883 LOC103320905 LOC103320931 LOC103320940 LOC103320986 LOC103321124 LOC103321249 LOC103321291 LOC103321294 LOC103321341 LOC103321551 LOC103321682 LOC103321699
LOC103321844 LOC103321966 LOC103321989 LOC103321991 LOC103322025 LOC103322090 LOC103322218 LOC103322277 LOC103322299 LOC103322426 LOC103322444 LOC103322496 LOC103322615 LOC103322716 LOC103322751 LOC103322769 LOC103322833 LOC103322885 LOC103322894 LOC103322966 LOC103322998 LOC103323005 LOC103323027 LOC103323050 LOC103323116
LOC103323172 LOC103323313 LOC103323341 LOC103323484 LOC103323486 LOC103323548 LOC103323559 LOC103323570 LOC103323623 LOC103323645 LOC103323734 LOC103323824 LOC103323827 LOC103323855 LOC103323916 LOC103323946 LOC103324031 LOC103324034 LOC103324127 LOC103324137 LOC103324138 LOC103324139 LOC103324140 LOC103324216 LOC103324217
LOC103324261 LOC103324321 LOC103324543 LOC103324544 LOC103324545 LOC103324552 LOC103324567 LOC103324600 LOC103324609 LOC103324697 LOC103324851 LOC103324902 LOC103324903 LOC103324941 LOC103325001 LOC103325125 LOC103325190 LOC103325352 LOC103325368 LOC103325378 LOC103325407 LOC103325634 LOC103325783 LOC103325864 LOC103326032
LOC103326048 LOC103326086 LOC103326126 LOC103326144 LOC103326198 LOC103326280 LOC103326332 LOC103326337 LOC103326484 LOC103326520 LOC103326577 LOC103326582 LOC103326614 LOC103326629 LOC103326658 LOC103326736 LOC103326747 LOC103326749 LOC103326767 LOC103326790 LOC103326791 LOC103326808 LOC103326889 LOC103326892 LOC103326925
LOC103326944 LOC103327083 LOC103327124 LOC103327130 LOC103327162 LOC103327260 LOC103327369 LOC103327416 LOC103327422 LOC103327449 LOC103327468 LOC103327482 LOC103327514 LOC103327555 LOC103327570 LOC103327718 LOC103327746 LOC103327811 LOC103327826 LOC103327830 LOC103327843 LOC103327874 LOC103328107 LOC103328203 LOC103328209
LOC103328210 LOC103328247 LOC103328287 LOC103328358 LOC103328427 LOC103328483 LOC103328544 LOC103328636 LOC103328674 LOC103328745 LOC103328813 LOC103328825 LOC103328836 LOC103328884 LOC103328913 LOC103328918 LOC103329020 LOC103329197 LOC103329211 LOC103329274 LOC103329322 LOC103329448 LOC103329525 LOC103329540 LOC103329650
LOC103329683 LOC103329690 LOC103329733 LOC103329762 LOC103329824 LOC103329945 LOC103330011 LOC103330210 LOC103330211 LOC103330448 LOC103330482 LOC103330623 LOC103330656 LOC103330771 LOC103330776 LOC103330798 LOC103330863 LOC103330896 LOC103330968 LOC103330997 LOC103331030 LOC103331185 LOC103331230 LOC103331231 LOC103331264
LOC103331266 LOC103331270 LOC103331377 LOC103331521 LOC103331602 LOC103331700 LOC103331738 LOC103331802 LOC103331913 LOC103331917 LOC103332028 LOC103332103 LOC103332292 LOC103332402 LOC103332457 LOC103332462 LOC103332486 LOC103332521 LOC103332610 LOC103332764 LOC103332873 LOC103332895 LOC103332909 LOC103332973 LOC103332974
LOC103333039 LOC103333055 LOC103333075 LOC103333087 LOC103333109 LOC103333209 LOC103333298 LOC103333325 LOC103333429 LOC103333544 LOC103333547 LOC103333548 LOC103333625 LOC103333673 LOC103333995 LOC103334000 LOC103334006 LOC103334200 LOC103334244 LOC103334245 LOC103334373 LOC103334414 LOC103334482 LOC103334526 LOC103334565
LOC103334592 LOC103334619 LOC103334694 LOC103334711 LOC103334714 LOC103334802 LOC103334857 LOC103335033 LOC103335040 LOC103335191 LOC103335203 LOC103335235 LOC103335238 LOC103335243 LOC103335316 LOC103335433 LOC103335534 LOC103335566 LOC103335654 LOC103335664 LOC103335767 LOC103335773 LOC103335787 LOC103335798 LOC103335876
LOC103335891 LOC103335911 LOC103335982 LOC103336015 LOC103336156 LOC103336496 LOC103336588 LOC103336612 LOC103336679 LOC103336738 LOC103336741 LOC103336792 LOC103336812 LOC103336826 LOC103336873 LOC103336885 LOC103336898 LOC103336962 LOC103336972 LOC103336973 LOC103336978 LOC103337017 LOC103337037 LOC103337102 LOC103337149
LOC103337158 LOC103337269 LOC103337445 LOC103337506 LOC103337518 LOC103337519 LOC103337578 LOC103337610 LOC103337708 LOC103337907 LOC103338078 LOC103338110 LOC103338205 LOC103338265 LOC103338356 LOC103338362 LOC103338377 LOC103338443 LOC103338477 LOC103338511 LOC103338642 LOC103338645 LOC103338648 LOC103338661 LOC103338691
LOC103338745 LOC103338794 LOC103338814 LOC103338888 LOC103338998 LOC103339016 LOC103339125 LOC103339130 LOC103339576 LOC103339650 LOC103339665 LOC103339701 LOC103339742 LOC103339829 LOC103339835 LOC103339880 LOC103339950 LOC103340027 LOC103340038 LOC103340100 LOC103340126 LOC103340146 LOC103340163 LOC103340199 LOC103340200
LOC103340234 LOC103340288 LOC103340360 LOC103340454 LOC103340464 LOC103340476 LOC103340511 LOC103340560 LOC103340628 LOC103340635 LOC103340646 LOC103340792 LOC103340813 LOC103340881 LOC103340891 LOC103340994 LOC103340998 LOC103341059 LOC103341158 LOC103341191 LOC103341205 LOC103341217 LOC103341221 LOC103341322 LOC103341325
LOC103341367 LOC103341503 LOC103341626 LOC103341679 LOC103341691 LOC103341790 LOC103341869 LOC103341876 LOC103341895 LOC103342029 LOC103342187 LOC103342188 LOC103342204 LOC103342230 LOC103342407 LOC103342638 LOC103342764 LOC103342798 LOC103342800 LOC103342813 LOC103342815 LOC103342852 LOC103342872 LOC103342931 LOC103342937
LOC103342949 LOC103343094 LOC103343116 LOC103343163 LOC103343239 LOC103343348 LOC103343456 LOC103343497 LOC103343503 LOC103343622 LOC103343669 LOC103343708 LOC103343748 LOC103344097 LOC103344123 LOC103344329 LOC103344496 LOC103344544 LOC103344665 LOC107880083 LOC107880105 LOC107880106 LOC107880284 LOC107880371 LOC107880393
LOC107880462 LOC107880471 LOC107880473 LOC107880518 LOC107880661 LOC107880671 LOC107880712 LOC107880728 LOC107880820 LOC107880827 LOC107880971 LOC107880982 LOC107881123 LOC107881202 LOC107881214 LOC107881347 LOC107881423 LOC107881454 LOC107881573 LOC107881585 LOC107881615 LOC107881698 LOC107881836 LOC107881889 LOC107881903
TRNAG-GCC TRNAK-UUU TRNAL-CAG
